RNA biosynthesis > RNA polymerase II-dependent transcription > transcription initiation > TFIIf basal transcription factor heterodimer > subunit alpha
Aquilegia oxysepala, MapMan bin assignment (PLAZA 5.0)

Identifier: 15.3.3.4.1
Parent bin: RNA biosynthesis > RNA polymerase II-dependent transcription > transcription initiation > TFIIf basal transcription factor heterodimer

Genes assigned to this bin (1):
- Aqoxy1G04110
